Biotin biosynthesis in Methylorubrum rhodinum

Class: Cofactor biosynthesis. Proteins placed by automatic annotation (unreviewed entries).

Sub-pathway: 7,8-diaminononanoate from 8-amino-7-oxononanoate (SAM route)
Step 1 of 1: adenosylmethionine--8-amino-7-oxononanoate transaminase (EC 2.6.1.62). Genes: bioA (HNR00_000496, A0A840ZEU4)
  (8S)-8-amino-7-oxononanoate + S-adenosyl-L-methionine = S-adenosyl-4-methylsulfanyl-2-oxobutanoate + (7R,8S)-7,8-diammoniononanoate [RHEA:16861]

Sub-pathway: biotin from 7,8-diaminononanoate
Step 1 of 2: dethiobiotin synthase (EC 6.3.3.3). Genes: bioD (HNR00_001661, A0A840ZJE9)
  (7R,8S)-7,8-diammoniononanoate + CO2 + ATP = (4R,5S)-dethiobiotin + ADP + phosphate + 3 H(+) [RHEA:15805]
Step 2 of 2: biotin synthase (EC 2.8.1.6). Genes: bioB (HNR00_002628, A0A840ZLU4)
  (4R,5S)-dethiobiotin + (sulfur carrier)-SH + 2 reduced [2Fe-2S]-[ferredoxin] + 2 S-adenosyl-L-methionine = (sulfur carrier)-H + biotin + 2 5'-deoxyadenosine + 2 L-methionine + 2 oxidized [2Fe-2S]-[ferredoxin] [RHEA:22060]
